2711221.3 (emmamglass/ProbioticsAndWomensHealth): Riboflavin metabolism
Organism: Vibrio ziniensis
10 reactions and 16 genes.
The model file names no subsystems; reactions are grouped by the subsystem or pathway that their identifiers have in BiGG, VMH, KEGG or MetaCyc, so a group may be only a fragment of its pathway.
Gene identifiers with a prefix, such as jpo:G7058_09715, appear to be sequence matches in KEGG and can belong to other species.

- 5-Amino-6--5-phosphoribitylaminouracil + H2O → Phosphate + 4--1-D-Ribitylamino-5-aminouracil in the cytosol. 5-amino-6-(5-phosphoribitylamino)uracil phosphatase (EC 3.1.3.-, 3.1.3.104), encoded by jpo:G7058_09715 or erm:EYR00_04730 or kpu:KP1_1837 or bpum:BW16_02270 or vpk:M636_13075 or nmk:CHR53_08125 or vfl:AL536_20790.
- 4--1-D-Ribitylamino-5-aminouracil + 3-4-dihydroxy-2-butanone4-phosphate → 6-7-Dimethyl-8--1-D-ribityllumazine + 2 H2O + Phosphate + H+ in the cytosol. 5-amino-6-(D-ribitylamino)uracil butanedionetransferase (EC 2.5.1.78), encoded by vfu:vfu_A01062.
- H+ + 2 6-7-Dimethyl-8--1-D-ribityllumazine → Riboflavin + 4--1-D-Ribitylamino-5-aminouracil in the cytosol. 6,7-Dimethyl-8-(1-D-ribityl)lumazine:6,7-dimethyl-8-(1-D-ribityl) (EC 2.5.1.9), encoded by vfu:vfu_A01060 or vpf:M634_09940.
- ATP + Riboflavin ⇌ ADP + FMN in the cytosol. ATP:riboflavin 5'-phosphotransferase (EC 2.7.1.26), encoded by vfl:AL536_08685 or sbr:SY1_23010.
- H2O + FMN → Riboflavin + Phosphate + H+ in the cytosol. Fmn Hydrolase (EC 3.1.3.-, 3.1.3.102, 3.1.3.2), encoded by jpo:G7058_09715 or erm:EYR00_04730 or kpu:KP1_1837 or vpk:M636_13075 or vfl:AL536_20790.
- ATP + FMN → PPi + FAD in the cytosol. ATP:FMN adenylyltransferase (EC 2.7.7.2), encoded by vfl:AL536_08685 or sbr:SY1_23010.
- D-Ribulose5-phosphate → Formate + H+ + 3-4-dihydroxy-2-butanone4-phosphate in the cytosol. 3,4-Dihydroxy-2-butanone 4-phosphate synthase (EC 4.1.99.12), encoded by tau:Tola_1828 or vfl:AL536_09090.
- 3 H2O + GTP → 2,5-Diamino-6-(5'-phosphoribosylamino)-4-pyrimidineone + PPi + Formate + 3 H+ in the cytosol. GTP 7,8-8,9-dihydrolase (diphosphate-forming) (EC 3.5.4.25), encoded by tau:Tola_1828 or vfl:AL536_12745 or vfl:AL536_09090.
- H2O + H+ + 2,5-Diamino-6-(5'-phosphoribosylamino)-4-pyrimidineone → 5-Amino-6--5-phosphoribosylaminouracil + NH3 in the cytosol. 2,5-Diamino-6-hydroxy-4-(5-phosphoribosylamino)-pyrimidine 2-aminohydrolase (EC 3.5.4.26), encoded by vfl:AL536_09080.
- NADP + 5-Amino-6--5-phosphoribitylaminouracil ⇌ NADPH + H+ + 5-Amino-6--5-phosphoribosylaminouracil in the cytosol. 5-Amino-6-(5-Phosphoribitylamino)Uracil:Nadp+ 1'-Oxidoreductase (EC 1.1.1.193), encoded by vfl:AL536_09080.